One subsystem of 16bestgem Fragilariopsis cylindrus, a genome-scale metabolic model of Fragilariopsis cylindrus: 4 reactions and 27 genes.

reaction | equation | compartment | EC | gene rule | PMID
L-Phenylalanine carboxy-lyase | L-phenylalanine + H+ → 2-phenylethylamine + CO2 | cytosol | - | (FRACYDRAFT_235034) or (FRACYDRAFT_188848) | -
phenylethylamine oxidase | 2-phenylethylamine + dioxygen + H2O → phenylacetaldehyde + ammonium + hydrogen peroxide | cytosol | - | (FRACYDRAFT_244491) or (FRACYDRAFT_241977) or (FRACYDRAFT_269439) or (FRACYDRAFT_205400) or (FRACYDRAFT_270577) or (FRACYDRAFT_240044 and FRACYDRAFT_261034 and FRACYDRAFT_180908) or (FRACYDRAFT_249558 and FRACYDRAFT_260361) or (FRACYDRAFT_274241 and FRACYDRAFT_200747 and FRACYDRAFT_277819 and FRACYDRAFT_178142) | -
putative aspartate aminotransferase | L-phenylalanine + 2-oxoglutarate ⇌ 3-phenyl-2-oxopropanoate + L-glutamate | cytosol | - | (FRACYDRAFT_238714) or (FRACYDRAFT_209612) or (FRACYDRAFT_170472) or (FRACYDRAFT_191710 and FRACYDRAFT_140996) or (FRACYDRAFT_209612 and FRACYDRAFT_170472) or (FRACYDRAFT_273803) or (FRACYDRAFT_179232) or (FRACYDRAFT_193396) | -
2-oxo-3-phenylpropanoate dioxygenase | 3-phenyl-2-oxopropanoate + dioxygen → (2-hydroxyphenyl)acetate + CO2 | cytosol | - | (FRACYDRAFT_138305) or (FRACYDRAFT_291520) or (FRACYDRAFT_273224) | -

Genes: FRACYDRAFT_235034, FRACYDRAFT_188848, FRACYDRAFT_238714, FRACYDRAFT_209612, FRACYDRAFT_170472, FRACYDRAFT_191710, FRACYDRAFT_140996, FRACYDRAFT_273803, FRACYDRAFT_179232, FRACYDRAFT_193396, FRACYDRAFT_138305, FRACYDRAFT_291520, FRACYDRAFT_273224, FRACYDRAFT_244491, FRACYDRAFT_241977, FRACYDRAFT_269439, FRACYDRAFT_205400, FRACYDRAFT_270577, FRACYDRAFT_240044, FRACYDRAFT_261034, FRACYDRAFT_180908, FRACYDRAFT_249558, FRACYDRAFT_260361, FRACYDRAFT_274241, FRACYDRAFT_200747, FRACYDRAFT_277819, FRACYDRAFT_178142

Subsystem: L-phenylalanine degradation IV (mammalian, via side chain)